MapMan bin: Protein homeostasis > ubiquitin-proteasome system > ubiquitin-fold protein conjugation > UFM conjugation > ubiquitin-fold protein (UFM)
Species: Salvia bowleyana
Database: MapMan bin assignment (PLAZA 5.0)
Identifier: 19.2.2.6.1
Parent bin: Protein homeostasis > ubiquitin-proteasome system > ubiquitin-fold protein conjugation > UFM conjugation

Genes assigned to this bin (2):
- SalBow7G1395
- SalBow7G3105
